Cellular respiration > tricarboxylic acid cycle > 2-oxoglutarate dehydrogenase complex > component E1
Magnolia biondii, MapMan bin assignment (PLAZA 5.0)

Identifier: 2.3.4.1
Parent bin: Cellular respiration > tricarboxylic acid cycle > 2-oxoglutarate dehydrogenase complex

Genes assigned to this bin (2):
- MBI05_g43628_MAGBIO
- MBI14_g43765_MAGBIO
